A KEGG organism pathway
Organism: Francisella marina (Prokaryotes > Bacteria > other Gammaproteobacteria > Francisella)
Genes are placed on KEGG's reference pathway by orthology. The organism may not use every step.

## Genes
* F0R74_04325: family 20 glycosylhydrolase [K12373; EC 3.2.1.52]

Name of this pathway: Other glycan degradation - Francisella marina
KEGG pathway fmi00511
Class: Metabolism > Glycan biosynthesis and metabolism
